Cell wall organisation > pectin
Aquilegia oxysepala, MapMan bin assignment (PLAZA 5.0)

Identifier: 21.3
Parent bin: Cell wall organisation
Child terms with annotated genes: Cell wall organisation > pectin > homogalacturonan (65); Cell wall organisation > pectin > rhamnogalacturonan I (35); Cell wall organisation > pectin > rhamnogalacturonan II (5); Cell wall organisation > pectin > xylogalacturonan (6); Cell wall organisation > pectin > modification and degradation (30)

Cell wall organisation > pectin > homogalacturonan (65):
Aqoxy6G02955, Aqoxy7G00761, Aqoxy7G00709, Aqoxy7G04186, Aqoxy7G03405, Aqoxy5G02849, Aqoxy7G01389, Aqoxy7G00087, Aqoxy2G00610, Aqoxy1G03670, Aqoxy1G03693, Aqoxy7G00407, Aqoxy3G03480, Aqoxy2G02893, Aqoxy5G00190, Aqoxy7G00604, Aqoxy6G01138, Aqoxy7G00710, Aqoxy5G00786, Aqoxy4G00666, Aqoxy2G02892, Aqoxy6G01933, Aqoxy5G00138, Aqoxy2G02538, Aqoxy7G00982,
Aqoxy5G02200, Aqoxy6G01934, Aqoxy7G00981, Aqoxy2G02894, Aqoxy2G02897, Aqoxy2G02895, Aqoxy2G01626, Aqoxy2G02896, Aqoxy4G00444, Aqoxy3G02021, Aqoxy5G03638, Aqoxy4G02251, Aqoxy3G02173, Aqoxy7G04183, Aqoxy6G00853, Aqoxy6G00852, Aqoxy7G04184, Aqoxy3G01358, Aqoxy2G03060, Aqoxy7G00711, Aqoxy5G01486, Aqoxy213s002, Aqoxy7G04188, Aqoxy5G02795, Aqoxy2G02713,
Aqoxy7G00505, Aqoxy7G04185, Aqoxy7G00980, Aqoxy7G00929, Aqoxy5G02798, Aqoxy5G00785, Aqoxy2G02632, Aqoxy2G03315, Aqoxy7G04182, Aqoxy3G00667, Aqoxy5G04237, Aqoxy2G00649, Aqoxy7G04187, Aqoxy7G02482, Aqoxy2G01642

Cell wall organisation > pectin > rhamnogalacturonan I (35):
Aqoxy7G03114, Aqoxy6G00469, Aqoxy7G04010, Aqoxy7G04048, Aqoxy4G01810, Aqoxy5G03715, Aqoxy4G00713_Aqoxy4G00714, Aqoxy5G02287, Aqoxy3G01531, Aqoxy3G03474, Aqoxy3G03755, Aqoxy7G01005, Aqoxy6G02178, Aqoxy7G01218, Aqoxy1G00969, Aqoxy5G00942, Aqoxy5G01521, Aqoxy1G01359, Aqoxy4G00785, Aqoxy1G04288, Aqoxy3G03357, Aqoxy1G04289, Aqoxy1G01423, Aqoxy1G00043, Aqoxy6G02339,
Aqoxy2G03289, Aqoxy2G03894, Aqoxy5G00881, Aqoxy6G00261, Aqoxy7G02064, Aqoxy2G02784, Aqoxy5G00517, Aqoxy3G00555, Aqoxy6G01223, Aqoxy1G02409

Cell wall organisation > pectin > rhamnogalacturonan II (5):
Aqoxy1G02432, Aqoxy7G03543, Aqoxy2G03662, Aqoxy5G00217, Aqoxy3G00722

Cell wall organisation > pectin > xylogalacturonan (6):
Aqoxy1G01007, Aqoxy1G02194, Aqoxy2G01518, Aqoxy4G02314, Aqoxy5G03259, Aqoxy7G03623

Cell wall organisation > pectin > modification and degradation (30):
Aqoxy1G00046, Aqoxy1G00155, Aqoxy1G00156, Aqoxy1G01116, Aqoxy1G01404, Aqoxy1G02493, Aqoxy1G03062, Aqoxy1G03326, Aqoxy2G01439, Aqoxy2G01444, Aqoxy2G01456, Aqoxy2G01684, Aqoxy2G01685, Aqoxy2G02115, Aqoxy2G02415, Aqoxy2G03808, Aqoxy3G00666, Aqoxy3G00751, Aqoxy3G01014, Aqoxy3G01106, Aqoxy3G01359, Aqoxy3G02551, Aqoxy3G03279, Aqoxy3G04340, Aqoxy5G02860,
Aqoxy5G03625_Aqoxy5G03626, Aqoxy6G01503, Aqoxy6G02172, Aqoxy7G00335, Aqoxy7G02808
